# augustus_masked-scaffold18214-abinit-gene-0.0 targets (part 1 of 5)

Organism: Castanea mollissima
Source: PlantRegMap

Genes with the motif in their promoter (6301):
augustus_masked-scaffold03258-abinit-gene-0.4, g9135, g71460, g13572, g13780, maker-scaffold01184-snap-gene-0.31, g56768, g72711, g56781, g7838, g17963, g41973, g28212, g29571, g35396, maker-scaffold03827-augustus-gene-0.19, maker-scaffold00741-snap-gene-0.41, g78773, g42582, g30060, augustus_masked-scaffold26478-abinit-gene-0.2, g21624, g36564, maker-scaffold02673-augustus-gene-0.21, g21783,
g3309, g30511, g14799, g53105, g8754, maker-scaffold04467-augustus-gene-0.8, maker-scaffold04583-augustus-gene-0.15, g63418, g67913, augustus_masked-scaffold01070-abinit-gene-0.2, maker-scaffold12279-snap-gene-0.4, g33983, augustus_masked-scaffold06055-abinit-gene-0.5, g8371, g77454, augustus_masked-scaffold27471-abinit-gene-0.0, g60328, maker-scaffold06017-snap-gene-0.19, maker-scaffold17357-augustus-gene-0.3, maker-scaffold00592-snap-gene-0.55, g66439, maker-scaffold16039-snap-gene-0.5, g43836, g1501, maker-scaffold01377-augustus-gene-0.29,
maker-scaffold00775-snap-gene-0.39, g65932, g45963, g6967, g62266, g72559, maker-scaffold02162-snap-gene-0.25, maker-scaffold09606-snap-gene-0.16, g34151, g65734, g45742, maker-scaffold01527-augustus-gene-0.27, g8112, g59942, g42876, g30007, g57482, maker-scaffold09364-augustus-gene-0.6, maker-scaffold11273-snap-gene-0.7, maker-scaffold08547-augustus-gene-0.10, augustus_masked-scaffold01748-abinit-gene-0.5, maker-scaffold07324-augustus-gene-0.14, g26580, g80247, g38533,
g45858, maker-scaffold03713-snap-gene-0.22, maker-scaffold07626-snap-gene-0.7, g7903, maker-scaffold01335-augustus-gene-0.52, maker-scaffold28088-augustus-gene-0.9, g15278, g23755, g6253, g50885, maker-scaffold06108-augustus-gene-0.11, g78125, g69267, maker-scaffold02685-augustus-gene-0.24, g40738, g27207, g78738, g36712, g3940, maker-scaffold03228-snap-gene-0.26, g32138, g5605, g16773, snap_masked-scaffold03377-abinit-gene-0.17, g41147,
g62434, g65989, augustus_masked-scaffold02665-abinit-gene-0.2, g36944, g13465, maker-scaffold01538-augustus-gene-0.19, g79028, g73949, snap_masked-scaffold07271-abinit-gene-0.6, g68922, g66791, g24436, g38292, g21630, g35399, maker-scaffold01335-augustus-gene-0.51, g25363, augustus_masked-scaffold04309-abinit-gene-0.1, g34836, g61740, maker-scaffold03611-augustus-gene-0.15, maker-scaffold03700-snap-gene-0.23, g25231, maker-scaffold03837-augustus-gene-0.19, g41735,
g19687, g52747, augustus_masked-scaffold00908-abinit-gene-0.1, g34017, g68225, g4742, maker-scaffold12156-augustus-gene-0.5, g78637, g9804, maker-scaffold01045-augustus-gene-0.33, g35923, maker-scaffold02304-snap-gene-0.25, g80080, maker-scaffold21691-snap-gene-0.7, g77235, g70219, g76659, g4001, g40203, augustus_masked-scaffold02300-abinit-gene-0.1, g75613, g15132, maker-scaffold06375-augustus-gene-0.14, g51934, maker-scaffold05953-snap-gene-0.11,
g38097, augustus_masked-scaffold35187-abinit-gene-0.1, maker-scaffold00906-snap-gene-0.42, maker-scaffold07538-snap-gene-0.18, g52462, g69577, g32927, augustus_masked-scaffold08772-abinit-gene-0.1, maker-scaffold02602-snap-gene-0.18, g11262, maker-scaffold01126-snap-gene-0.35, snap_masked-scaffold00820-abinit-gene-0.17, maker-scaffold04924-augustus-gene-0.13, maker-scaffold04957-augustus-gene-0.18, g56202, g25832, maker-scaffold01558-snap-gene-0.26, g10872, augustus_masked-scaffold04320-abinit-gene-0.7, g18074, augustus_masked-scaffold03145-abinit-gene-0.4, snap_masked-scaffold03262-abinit-gene-0.10, maker-scaffold30101-snap-gene-0.3, g9342, maker-scaffold02251-augustus-gene-0.25,
g56734, augustus_masked-scaffold04923-abinit-gene-0.0, g17424, g6795, maker-scaffold02243-augustus-gene-0.31, maker-scaffold17477-augustus-gene-0.3, g18029, maker-scaffold37132-augustus-gene-0.2, g70228, maker-scaffold09499-augustus-gene-0.4, maker-scaffold31395-snap-gene-0.3, maker-scaffold01190-snap-gene-0.31, g44540, g39966, g54866, snap_masked-scaffold14188-abinit-gene-0.6, g17140, g48328, maker-scaffold20895-snap-gene-0.4, g66183, g34501, g58894, augustus_masked-scaffold34661-abinit-gene-0.0, g23853, g1803,
g78283, g27892, g10620, g57943, g34834, g16751, g3246, g3194, g59493, maker-scaffold04950-augustus-gene-0.15, g78367, g71935, g10545, g71586, augustus_masked-scaffold00217-abinit-gene-0.9, g15690, g74646, g77617, g19653, g74071, g58756, g13037, g44364, g58407, augustus_masked-scaffold04097-abinit-gene-0.4,
maker-scaffold07612-snap-gene-0.7, g73349, augustus_masked-scaffold13287-abinit-gene-0.1, augustus_masked-scaffold06890-abinit-gene-0.0, g1737, g51554, g61642, g15411, g30514, g19609, snap_masked-scaffold01953-abinit-gene-0.15, g1500, augustus_masked-scaffold28698-abinit-gene-0.1, g44371, g22107, g62160, g72394, maker-scaffold07351-snap-gene-0.18, g34152, maker-scaffold03409-augustus-gene-0.16, snap_masked-scaffold36678-abinit-gene-0.4, g69288, snap_masked-scaffold06152-abinit-gene-0.13, g39401, maker-scaffold02845-snap-gene-0.36,
g22064, g60531, maker-scaffold02976-snap-gene-0.21, g36295, g58977, maker-scaffold00229-snap-gene-1.27, g77341, g39719, g77382, g64342, g39462, g48250, g47201, maker-scaffold00323-augustus-gene-1.17, g19325, g46262, g62243, g40076, g12358, maker-scaffold01814-snap-gene-0.34, maker-scaffold00124-snap-gene-0.34, g53505, g75595, g55070, maker-scaffold05361-augustus-gene-0.17,
maker-scaffold11950-snap-gene-0.10, g9069, g22463, g35073, snap_masked-scaffold00172-abinit-gene-1.21, maker-scaffold04541-snap-gene-0.11, g78717, g68076, maker-scaffold05533-augustus-gene-0.5, g170, g42357, g46722, g77068, augustus_masked-scaffold09784-abinit-gene-0.0, g58787, maker-scaffold02010-snap-gene-0.18, maker-scaffold10990-augustus-gene-0.7, g69038, maker-scaffold03580-snap-gene-0.26, g57973, g21950, g57111, maker-scaffold00791-snap-gene-0.38, g6950, maker-scaffold02437-snap-gene-0.46,
g47282, g46861, g74825, g68952, augustus_masked-scaffold20233-abinit-gene-0.0, augustus_masked-scaffold09209-abinit-gene-0.7, snap_masked-scaffold39396-abinit-gene-0.3, g39552, maker-scaffold01810-augustus-gene-0.23, maker-scaffold11710-augustus-gene-0.4, g72845, g70044, g27680, g11309, augustus_masked-scaffold05304-abinit-gene-0.0, maker-scaffold10448-augustus-gene-0.7, augustus_masked-scaffold12790-abinit-gene-0.0, g9944, g6144, augustus_masked-scaffold35835-abinit-gene-0.1, maker-scaffold02615-augustus-gene-0.26, maker-scaffold07644-snap-gene-0.12, augustus_masked-scaffold04714-abinit-gene-0.6, g73932, g75835,
maker-scaffold00358-augustus-gene-0.46, maker-scaffold01890-augustus-gene-0.37, g19505, g66835, g21695, g17512, g42938, g56232, augustus_masked-scaffold28594-abinit-gene-0.0, g49154, g45189, g10129, g11934, maker-scaffold31102-augustus-gene-0.3, g64227, g69167, maker-scaffold03876-augustus-gene-0.22, g38467, g56541, maker-scaffold09896-snap-gene-0.12, maker-scaffold12304-snap-gene-0.13, g7035, g63609, g72431, g42579,
g67404, g79876, g67727, maker-scaffold03466-snap-gene-0.16, g11233, g66188, g46232, g38552, g71999, g66902, g43878, g37271, g7857, maker-scaffold06661-augustus-gene-0.9, g79181, g63093, g38484, g17306, g35682, snap_masked-scaffold00131-abinit-gene-0.29, maker-scaffold03873-augustus-gene-0.22, snap_masked-scaffold09854-abinit-gene-0.4, g60997, g58710, g20999,
g53593, maker-scaffold02690-augustus-gene-0.15, maker-scaffold05209-snap-gene-0.14, g45233, g51106, g35724, maker-scaffold01479-augustus-gene-0.25, g55389, snap_masked-scaffold02225-abinit-gene-0.17, g7539, g55685, g28597, g80269, g70468, g19365, g55791, g59815, g61142, g48354, g12475, g5258, g42052, augustus_masked-scaffold02588-abinit-gene-0.3, augustus_masked-scaffold01455-abinit-gene-0.7, g70545,
augustus_masked-scaffold31718-abinit-gene-0.0, g79113, maker-scaffold03570-augustus-gene-0.12, g61383, g47155, maker-scaffold04765-augustus-gene-0.10, maker-scaffold00392-snap-gene-1.26, g56934, maker-scaffold13925-snap-gene-0.8, g9410, maker-scaffold00003-augustus-gene-2.37, maker-scaffold15246-snap-gene-0.8, g60873, g40117, g918, g74916, maker-scaffold01464-snap-gene-0.33, augustus_masked-scaffold00956-abinit-gene-0.9, g21636, g62724, augustus_masked-scaffold15102-abinit-gene-0.0, maker-scaffold01874-snap-gene-0.31, g42081, g36952, g53436,
augustus_masked-scaffold03716-abinit-gene-0.10, g58921, augustus_masked-scaffold02716-abinit-gene-0.4, g38703, g10239, snap_masked-scaffold08997-abinit-gene-0.6, maker-scaffold00239-snap-gene-0.45, maker-scaffold04286-augustus-gene-0.19, augustus_masked-scaffold10461-abinit-gene-0.0, g69212, g77087, g49704, g53373, g23364, g57257, maker-scaffold00357-augustus-gene-0.38, maker-scaffold06375-snap-gene-0.19, g55904, g48077, maker-scaffold12052-augustus-gene-0.5, augustus_masked-scaffold08120-abinit-gene-0.2, g23800, g1867, g71132, g57550,
maker-scaffold27551-augustus-gene-0.3, maker-scaffold00959-snap-gene-0.49, g74426, g35065, maker-scaffold00202-snap-gene-1.22, g58205, maker-scaffold01334-augustus-gene-0.32, g32843, g37381, g16522, g55790, g25511, g33188, g21016, g33380, augustus_masked-scaffold00311-abinit-gene-1.0, g38094, maker-scaffold08990-snap-gene-0.9, g44085, g55308, g32833, maker-scaffold02531-augustus-gene-0.21, g19892, g25609, maker-scaffold02744-snap-gene-0.22,
maker-scaffold03868-snap-gene-0.15, g28104, g74472, augustus_masked-scaffold00318-abinit-gene-1.7, snap_masked-scaffold22865-abinit-gene-0.2, maker-scaffold00300-snap-gene-1.26, maker-scaffold02463-augustus-gene-0.31, g59484, augustus_masked-scaffold02806-abinit-gene-0.2, augustus_masked-scaffold05029-abinit-gene-0.4, maker-scaffold05271-snap-gene-0.17, g67587, maker-scaffold03561-augustus-gene-0.17, g7073, snap_masked-scaffold02245-abinit-gene-0.20, g15642, maker-scaffold03218-augustus-gene-0.21, augustus_masked-scaffold32602-abinit-gene-0.1, g79124, augustus_masked-scaffold07965-abinit-gene-0.1, g7155, g9534, g72444, g72354, g5652,
g41493, g64246, maker-scaffold03836-augustus-gene-0.8, g44829, maker-scaffold10911-augustus-gene-0.10, augustus_masked-scaffold14957-abinit-gene-0.2, maker-scaffold14380-snap-gene-0.7, g46468, snap_masked-scaffold36251-abinit-gene-0.2, maker-scaffold09780-augustus-gene-0.8, g5752, g43883, snap_masked-scaffold02019-abinit-gene-0.32, g5433, snap_masked-scaffold02182-abinit-gene-0.12, g46622, g48771, augustus_masked-scaffold01143-abinit-gene-0.3, g8303, g41841, g40199, g10193, g60656, g29191, augustus_masked-scaffold03527-abinit-gene-0.2,
g46769, augustus_masked-scaffold00036-abinit-gene-2.1, augustus_masked-scaffold03655-abinit-gene-0.3, g79795, g67022, g48608, snap_masked-scaffold04313-abinit-gene-0.16, g78560, g61856, maker-scaffold01016-augustus-gene-0.34, g24226, g68640, maker-scaffold00352-augustus-gene-1.21, g44360, g20920, g22312, g67731, augustus_masked-scaffold03497-abinit-gene-0.1, g19796, maker-scaffold00019-snap-gene-2.16, maker-scaffold03350-snap-gene-0.23, maker-scaffold02970-snap-gene-0.24, augustus_masked-scaffold00752-abinit-gene-0.8, g67611, g70675,
g74635, maker-scaffold09851-augustus-gene-0.12, g21746, maker-scaffold09714-augustus-gene-0.3, augustus_masked-scaffold06042-abinit-gene-0.0, maker-scaffold09852-snap-gene-0.10, g34335, augustus_masked-scaffold00923-abinit-gene-0.9, augustus_masked-scaffold00381-abinit-gene-0.2, g4191, augustus_masked-scaffold08524-abinit-gene-0.0, g57541, g36890, g37402, maker-scaffold01260-snap-gene-0.21, g11179, maker-scaffold10043-snap-gene-0.10, g20044, g32785, maker-scaffold31526-augustus-gene-0.2, maker-scaffold00581-augustus-gene-0.25, g23951, g68689, g21553, g9745,
maker-scaffold01255-snap-gene-0.32, augustus_masked-scaffold02485-abinit-gene-0.7, g21482, maker-scaffold10634-augustus-gene-0.7, g3524, maker-scaffold13828-augustus-gene-0.7, g70278, augustus_masked-scaffold00823-abinit-gene-0.7, g40578, g70707, g71870, g62875, g66923, maker-scaffold00033-snap-gene-1.40, g22232, g35574, maker-scaffold16637-augustus-gene-0.3, maker-scaffold02013-snap-gene-0.19, augustus_masked-scaffold06838-abinit-gene-0.3, augustus_masked-scaffold31025-abinit-gene-0.0, g77453, g69092, maker-scaffold02238-snap-gene-0.23, augustus_masked-scaffold00936-abinit-gene-0.9, maker-scaffold08272-snap-gene-0.6,
g10407, g71909, g928, g25493, g55293, g79152, g44276, maker-scaffold08873-snap-gene-0.14, maker-scaffold03465-snap-gene-0.20, g30348, g25351, g21803, g57907, maker-scaffold01606-augustus-gene-0.25, augustus_masked-scaffold00776-abinit-gene-0.9, maker-scaffold03582-augustus-gene-0.14, g24828, g11282, g11297, g49106, g68597, g2923, maker-scaffold06455-snap-gene-0.18, g53575, maker-scaffold01094-augustus-gene-0.34,
g37817, g18536, g37519, g29616, g53497, augustus_masked-scaffold01564-abinit-gene-0.9, snap_masked-scaffold02243-abinit-gene-0.26, maker-scaffold01795-snap-gene-0.38, snap_masked-scaffold36395-abinit-gene-0.5, g1657, augustus_masked-scaffold01448-abinit-gene-0.6, g45916, g14979, g29665, g50224, g2770, g17630, g78412, g66703, maker-scaffold00083-snap-gene-1.43, augustus_masked-scaffold05939-abinit-gene-0.1, snap_masked-scaffold00395-abinit-gene-1.13, g40285, augustus_masked-scaffold10964-abinit-gene-0.0, g67569,
g48657, g7320, g34057, g59169, maker-scaffold22537-snap-gene-0.5, g51410, maker-scaffold02316-augustus-gene-0.30, g22531, g30953, g64835, g73062, augustus_masked-scaffold09864-abinit-gene-0.2, snap_masked-scaffold02299-abinit-gene-0.24, g41954, g17525, maker-scaffold38417-snap-gene-0.3, g79649, augustus_masked-scaffold01782-abinit-gene-0.4, g9670, g40243, g71115, g50917, augustus_masked-scaffold04061-abinit-gene-0.1, g10300, g21620,
maker-scaffold27046-snap-gene-0.8, g19027, snap_masked-scaffold39396-abinit-gene-0.5, g28207, g32953, maker-scaffold05339-snap-gene-0.12, g71063, maker-scaffold03772-augustus-gene-0.16, g74099, maker-scaffold10139-augustus-gene-0.7, g44951, g5233, g50792, snap_masked-scaffold00472-abinit-gene-1.6, augustus_masked-scaffold06936-abinit-gene-0.2, g56915, g1452, g57097, g57200, augustus_masked-scaffold05635-abinit-gene-0.1, g62414, maker-scaffold08518-augustus-gene-0.9, g7610, maker-scaffold12995-snap-gene-0.5, augustus_masked-scaffold04832-abinit-gene-0.2,
g57801, g19394, g107, augustus_masked-scaffold00058-abinit-gene-1.0, maker-scaffold01146-augustus-gene-0.41, snap_masked-scaffold14620-abinit-gene-0.5, g981, g9174, augustus_masked-scaffold00355-abinit-gene-1.1, augustus_masked-scaffold14110-abinit-gene-0.0, g56117, snap_masked-scaffold29725-abinit-gene-0.1, g77262, maker-scaffold01564-augustus-gene-0.45, augustus_masked-scaffold05131-abinit-gene-0.4, g45119, g64552, g4912, g3948, g39132, g31203, g77855, g75006, maker-scaffold01950-augustus-gene-0.29, g77560,
maker-scaffold00761-augustus-gene-0.50, maker-scaffold02277-augustus-gene-0.8, maker-scaffold01262-augustus-gene-0.36, maker-scaffold00055-augustus-gene-1.38, g41018, snap_masked-scaffold20888-abinit-gene-0.3, maker-scaffold08841-augustus-gene-0.2, maker-scaffold00410-snap-gene-0.54, g17136, maker-scaffold20750-snap-gene-0.4, g12412, g18131, g77749, maker-scaffold09380-augustus-gene-0.11, g4081, augustus_masked-scaffold00076-abinit-gene-0.19, g35394, g36835, augustus_masked-scaffold02760-abinit-gene-0.5, g43305, maker-scaffold00215-augustus-gene-0.33, augustus_masked-scaffold05899-abinit-gene-0.3, g75770, maker-scaffold00335-snap-gene-1.7, g48255,
maker-scaffold09316-snap-gene-0.10, g55895, g18264, g62531, maker-scaffold00122-augustus-gene-1.33, g71809, g58648, augustus_masked-scaffold00147-abinit-gene-1.5, g34960, g55451, g2727, g1305, maker-scaffold08156-augustus-gene-0.10, maker-scaffold00202-augustus-gene-0.30, g63399, augustus_masked-scaffold13002-abinit-gene-0.0, g9640, g19712, maker-scaffold05012-augustus-gene-0.19, maker-scaffold00363-augustus-gene-1.10, g14567, g69466, maker-scaffold20749-augustus-gene-0.1, augustus_masked-scaffold00444-abinit-gene-1.1, g34210,
maker-scaffold02505-snap-gene-0.22, g56813, g71017, g12794, maker-scaffold18386-augustus-gene-0.5, maker-scaffold00681-snap-gene-0.21, maker-scaffold03734-augustus-gene-0.27, g60281, g50449, g76419, g31182, g44900, maker-scaffold00444-snap-gene-0.53, augustus_masked-scaffold05002-abinit-gene-0.2, g28695, g21503, augustus_masked-scaffold11550-abinit-gene-0.1, g28459, maker-scaffold00237-snap-gene-0.41, maker-scaffold05738-snap-gene-0.12, maker-scaffold06393-augustus-gene-0.9, g58654, augustus_masked-scaffold38177-abinit-gene-0.0, g25134, g30675,
snap_masked-scaffold07752-abinit-gene-0.6, g68870, g7170, augustus_masked-scaffold05750-abinit-gene-0.6, g27983, augustus_masked-scaffold33156-abinit-gene-0.1, maker-scaffold01728-snap-gene-0.29, g65475, g57368, g32241, snap_masked-scaffold03694-abinit-gene-0.6, g16281, g72250, g56381, g7985, g35099, g51623, maker-scaffold02642-snap-gene-0.29, g72618, augustus_masked-scaffold14185-abinit-gene-0.0, g47474, maker-scaffold03176-augustus-gene-0.12, g7975, g76333, g45783,
augustus_masked-scaffold23941-abinit-gene-0.1, augustus_masked-scaffold11415-abinit-gene-0.0, g73042, g24759, maker-scaffold01663-augustus-gene-0.33, maker-scaffold19688-augustus-gene-0.3, g56325, g17100, g11250, maker-scaffold06428-snap-gene-0.24, g34946, g37475, g72720, maker-scaffold03404-snap-gene-0.37, g49833, g15014, g20146, augustus_masked-scaffold05300-abinit-gene-0.3, g23006, augustus_masked-scaffold21282-abinit-gene-0.0, augustus_masked-scaffold26934-abinit-gene-0.0, g8106, g60407, augustus_masked-scaffold09155-abinit-gene-0.1, g36521,
maker-scaffold05607-snap-gene-0.22, g26412, maker-scaffold11691-snap-gene-0.10, g8782, g5065, g56593, snap_masked-scaffold25394-abinit-gene-0.4, g23564, g50408, augustus_masked-scaffold27281-abinit-gene-0.0, g79173, maker-scaffold01862-augustus-gene-0.30, g1630, g22541, maker-scaffold03644-augustus-gene-0.21, g79940, g21773, g15282, g18193, g31098, g40502, g28835, g2039, g54781, augustus_masked-scaffold03554-abinit-gene-0.8,
augustus_masked-scaffold00189-abinit-gene-0.14, g29949, g46896, g20884, g30078, g38385, g56966, maker-scaffold00024-augustus-gene-1.52, augustus_masked-scaffold22845-abinit-gene-0.0, maker-scaffold00880-augustus-gene-0.39, augustus_masked-scaffold05080-abinit-gene-0.0, g15505, maker-scaffold01320-augustus-gene-0.38, g11590, g2406, snap_masked-scaffold00661-abinit-gene-0.26, snap_masked-scaffold09840-abinit-gene-0.3, g3406, g69584, snap_masked-scaffold01667-abinit-gene-0.27, maker-scaffold06134-snap-gene-0.27, g79399, maker-scaffold09450-snap-gene-0.12, maker-scaffold00710-snap-gene-0.48, g75557,
g62979, g50062, g80003, g60556, g37673, g46376, augustus_masked-scaffold13573-abinit-gene-0.0, maker-scaffold09635-augustus-gene-0.12, augustus_masked-scaffold00732-abinit-gene-0.8, snap_masked-scaffold36972-abinit-gene-0.1, g56329, augustus_masked-scaffold26996-abinit-gene-0.0, maker-scaffold15558-snap-gene-0.4, g27506, augustus_masked-scaffold08689-abinit-gene-0.0, g23950, augustus_masked-scaffold06421-abinit-gene-0.2, maker-scaffold12905-snap-gene-0.10, snap_masked-scaffold24064-abinit-gene-0.0, g65388, g46328, g60607, g61619, maker-scaffold02332-snap-gene-0.37, snap_masked-scaffold01268-abinit-gene-0.20,
maker-scaffold04777-snap-gene-0.20, snap_masked-scaffold34484-abinit-gene-0.6, augustus_masked-scaffold00046-abinit-gene-0.1, maker-scaffold00727-augustus-gene-0.41, g26950, augustus_masked-scaffold03110-abinit-gene-0.2, g76644, g75069, maker-scaffold02351-augustus-gene-0.20, g27861, g66560, g14181, g74756, g2268, maker-scaffold00256-snap-gene-1.21, maker-scaffold07887-augustus-gene-0.11, snap_masked-scaffold01227-abinit-gene-0.23, augustus_masked-scaffold08812-abinit-gene-0.1, g60477, g62436, maker-scaffold15481-augustus-gene-0.8, g70988, g47537, augustus_masked-scaffold30805-abinit-gene-0.0, g50605,
augustus_masked-scaffold15076-abinit-gene-0.0, g67444, g73047, g74170, g13326, augustus_masked-scaffold14169-abinit-gene-0.1, g8289, maker-scaffold14544-augustus-gene-0.5, g79950, g34650, g59890, g25739, g14767, maker-scaffold08960-augustus-gene-0.6, maker-scaffold00483-augustus-gene-0.30, g61988, g15218, g53161, g74549, g48163, maker-scaffold00764-snap-gene-0.42, g59583, g72822, snap_masked-scaffold00059-abinit-gene-1.27, maker-scaffold08037-augustus-gene-0.8,
g44826, maker-scaffold05986-snap-gene-0.21, augustus_masked-scaffold00771-abinit-gene-0.3, maker-scaffold15991-augustus-gene-0.2, g76245, maker-scaffold06447-snap-gene-0.16, g56299, g11585, g24651, g41844, g74140, augustus_masked-scaffold24985-abinit-gene-0.0, g51885, g59525, g5631, maker-scaffold00232-snap-gene-0.46, g53693, g78772, augustus_masked-scaffold02163-abinit-gene-0.0, maker-scaffold03643-augustus-gene-0.22, g58164, augustus_masked-scaffold00486-abinit-gene-0.11, g19604, g10189, g58166,
snap_masked-scaffold13134-abinit-gene-0.3, maker-scaffold02071-augustus-gene-0.30, maker-scaffold01441-augustus-gene-0.28, g39629, snap_masked-scaffold05725-abinit-gene-0.14, g32369, g6909, g62222, g49584, augustus_masked-scaffold00111-abinit-gene-1.8, augustus_masked-scaffold02092-abinit-gene-0.14, maker-scaffold00131-snap-gene-0.48, g23059, g78851, augustus_masked-scaffold09941-abinit-gene-0.0, g60624, g63154, maker-scaffold01676-augustus-gene-0.28, g13022, g38370, maker-scaffold28501-augustus-gene-0.2, g51376, augustus_masked-scaffold07988-abinit-gene-0.1, augustus_masked-scaffold06178-abinit-gene-0.1, g80302,
augustus_masked-scaffold00134-abinit-gene-1.2, g13982, g17137, snap_masked-scaffold06140-abinit-gene-0.9, maker-scaffold09625-snap-gene-0.10, g20948, g20493, g78514, augustus_masked-scaffold00942-abinit-gene-0.1, g71037, g16518, g14771, g37730, maker-scaffold00239-augustus-gene-0.40, maker-scaffold03429-augustus-gene-0.20, g48468, g74074, g39128, augustus_masked-scaffold41024-abinit-gene-0.1, augustus_masked-scaffold03724-abinit-gene-0.8, maker-scaffold03211-snap-gene-0.31, g79557, maker-scaffold04098-augustus-gene-0.14, g872, g67294,
augustus_masked-scaffold28545-abinit-gene-0.1, g30973, g12546, g19637, maker-scaffold09280-snap-gene-0.9, g19795, g20812, g31417, g47935, g59059, g65868, g24037, snap_masked-scaffold07412-abinit-gene-0.8, maker-scaffold07115-augustus-gene-0.6, maker-scaffold04545-augustus-gene-0.17, g11689, maker-scaffold24076-augustus-gene-0.2, augustus_masked-scaffold03363-abinit-gene-0.1, augustus_masked-scaffold10604-abinit-gene-0.1, g42958, g43161, maker-scaffold16935-snap-gene-0.3, g22212, augustus_masked-scaffold05404-abinit-gene-0.0, g4869,
g25608, g952, g5422, augustus_masked-scaffold04511-abinit-gene-0.7, g20821, maker-scaffold10103-augustus-gene-0.9, g51881, augustus_masked-scaffold09318-abinit-gene-0.5, snap_masked-scaffold00516-abinit-gene-0.19, g6885, g14623, g56490, g73501, g21364, g13182, g36709, g74880, g33720, g38192, g56997, maker-scaffold06262-snap-gene-0.16, g35877, g6337, g37472, g48648,
g62592, augustus_masked-scaffold04836-abinit-gene-0.2, maker-scaffold01326-snap-gene-0.28, g73782, maker-scaffold07219-augustus-gene-0.9, g62745, g49043, augustus_masked-scaffold04667-abinit-gene-0.6, g40019, g77452, g57165, g24671, g60184, maker-scaffold02009-augustus-gene-0.24, augustus_masked-scaffold06466-abinit-gene-0.3, g17252, maker-scaffold04613-augustus-gene-0.16, g12838, g72220, maker-scaffold00955-snap-gene-0.28, maker-scaffold03443-augustus-gene-0.17, snap_masked-scaffold08282-abinit-gene-0.2, augustus_masked-scaffold03687-abinit-gene-0.3, g42782, g5343,
g25939, snap_masked-scaffold03044-abinit-gene-0.10, g3080, g79860, augustus_masked-scaffold01845-abinit-gene-0.6, g34050, augustus_masked-scaffold32267-abinit-gene-0.1, g48397, g61704, g25099, g893, g25076, augustus_masked-scaffold01001-abinit-gene-0.3, g52662, g15965, g26968, g18124, g16467, g78343, g10009, augustus_masked-scaffold06487-abinit-gene-0.1, g80268, g74604, g7469, augustus_masked-scaffold05058-abinit-gene-0.7,
g7516, g17871, augustus_masked-scaffold29634-abinit-gene-0.0, g1097, snap_masked-scaffold03255-abinit-gene-0.9, g23871, g75731, g28532, g52430, maker-scaffold20626-snap-gene-0.4, g47334, g77253, g46982, g69918, augustus_masked-scaffold11509-abinit-gene-0.1, g59074, maker-scaffold07840-snap-gene-0.12, g40425, g11877, g76852, maker-scaffold06360-augustus-gene-0.17, g53737, g35619, snap_masked-scaffold13575-abinit-gene-0.7, maker-scaffold06703-augustus-gene-0.12,
g18099, g75052, augustus_masked-scaffold06606-abinit-gene-0.4, maker-scaffold02655-snap-gene-0.28, g57914, maker-scaffold01291-snap-gene-0.29, g56116, g26495, g70321, snap_masked-scaffold00950-abinit-gene-0.14, g6297, maker-scaffold02428-augustus-gene-0.21, g32396, g31889, g71139, g66048, maker-scaffold07850-snap-gene-0.15, g76089, maker-scaffold12065-snap-gene-0.6, g30792, augustus_masked-scaffold01008-abinit-gene-0.0, g21246, g14192, g9273, g67474,
g67425, g64523, g58485, g48582, g27116, augustus_masked-scaffold04304-abinit-gene-0.0, g76529, maker-scaffold01386-augustus-gene-0.42, snap_masked-scaffold04593-abinit-gene-0.8, g36685, maker-scaffold00053-augustus-gene-1.46, maker-scaffold16197-augustus-gene-0.4, g30072, g45001, g13880, maker-scaffold01239-snap-gene-0.37, g79922, snap_masked-scaffold02546-abinit-gene-0.14, maker-scaffold00995-augustus-gene-0.36, g72408, g33244, snap_masked-scaffold14628-abinit-gene-0.12, g47755, g2799, augustus_masked-scaffold00179-abinit-gene-1.2,
augustus_masked-scaffold07185-abinit-gene-0.2, g5518, g8063, g15724, g38343, g15208, g12162, g56084, g44864, augustus_masked-scaffold04656-abinit-gene-0.0, maker-scaffold02941-snap-gene-0.20, g12302, g61381, g20861, g76955, g36486, g14693, g78332, augustus_masked-scaffold16768-abinit-gene-0.1, maker-scaffold05657-snap-gene-0.13, maker-scaffold00890-augustus-gene-0.34, g18432, g16255, g6574, augustus_masked-scaffold40360-abinit-gene-0.1,
maker-scaffold01954-augustus-gene-0.26, augustus_masked-scaffold00619-abinit-gene-0.8, g37090, augustus_masked-scaffold03908-abinit-gene-0.0, g39366, maker-scaffold18508-snap-gene-0.3, g39857, maker-scaffold00541-snap-gene-1.11, maker-scaffold04388-snap-gene-0.19, g13871, g2232, augustus_masked-scaffold04492-abinit-gene-0.0, snap_masked-scaffold04617-abinit-gene-0.16, g56478, g62921, snap_masked-scaffold11172-abinit-gene-0.6, g12579, maker-scaffold04266-augustus-gene-0.11, g15351, g24374, g22100, g2292, g2400, g13645, g52995
